Biotin biosynthesis in Desulfallas thermosapovorans DSM 6562

Class: Cofactor biosynthesis. Proteins placed by automatic annotation (unreviewed entries).

Sub-pathway: biotin from 7,8-diaminononanoate
Step 2 of 2: biotin synthase (EC 2.8.1.6). Genes: bioB (LX24_02293, A0A5S4ZPP4)
  (4R,5S)-dethiobiotin + (sulfur carrier)-SH + 2 reduced [2Fe-2S]-[ferredoxin] + 2 S-adenosyl-L-methionine = (sulfur carrier)-H + biotin + 2 5'-deoxyadenosine + 2 L-methionine + 2 oxidized [2Fe-2S]-[ferredoxin] [RHEA:22060]
